# RNA biosynthesis > RNA polymerase II-dependent transcription > RNA polymerase-II assembly and nuclear import > nuclear import factor (GPN3)

Organism: Triticum dicoccoides
Source: MapMan bin assignment (PLAZA 5.0)

Genes assigned to this bin (4):
LOC119286880 LOC119294836 LOC119347961 TRIDC1AG043360

Identifier: 15.3.1.5
Parent bin: RNA biosynthesis > RNA polymerase II-dependent transcription > RNA polymerase-II assembly and nuclear import
